Protein homeostasis > ubiquitin-proteasome system > ubiquitin-fold protein conjugation > Cullin-based ubiquitylation complexes > CUL3-BTB E3 ubiquitin ligase complexes
Chlamydomonas reinhardtii, MapMan bin assignment (PLAZA 5.0)

Identifier: 19.2.2.8.2
Parent bin: Protein homeostasis > ubiquitin-proteasome system > ubiquitin-fold protein conjugation > Cullin-based ubiquitylation complexes
Child terms with annotated genes: Protein homeostasis > ubiquitin-proteasome system > ubiquitin-fold protein conjugation > Cullin-based ubiquitylation complexes > CUL3-BTB E3 ubiquitin ligase complexes > scaffold component CUL3 (1)

Protein homeostasis > ubiquitin-proteasome system > ubiquitin-fold protein conjugation > Cullin-based ubiquitylation complexes > CUL3-BTB E3 ubiquitin ligase complexes > scaffold component CUL3 (1):
- CHLRE_07g324050v5 (uncharacterized protein)
